EMBL GEMs Massilia alkalitolerans DSM 17462, a genome-scale metabolic model of Massilia alkalitolerans DSM 17462: subsystems with one or two reactions
The model file names no subsystems; reactions are grouped by the subsystem or pathway that their identifiers have in BiGG, VMH, KEGG or MetaCyc, so a group may be only a fragment of its pathway.

Benzoate degradation
1. 3-oxoadipyl-CoA thiolase (3OXCOAT), EC 2.3.1.174
   CoA + 3-Oxoadipyl-CoA → Acetyl-CoA + Succinyl-CoA  (cytosol)
   Genes: WP_027864591.1 or WP_027865631.1

Propanoate metabolism
1. Acetyl-CoA synthase (propionate) (ACS2), EC 6.2.1.17
   ATP + CoA + Propionate (n-C3:0) → AMP + Propanoyl-CoA + Diphosphate  (cytosol)
   Genes: WP_027863586.1
2. (S)-Methylmalonate semialdehyde:NAD+ oxidoreductase (CoA-propanoylating) (MMTSAO), EC 1.2.1.27
   CoA + NAD+ + (S)-Methylmalonate semialdehyde → CO2 + NADH + Propanoyl-CoA  (cytosol)
   Genes: WP_027865937.1

Purine synthesis
1. Adenosine kinase (ADNK3)
   Adenosine + GTP → AMP + GDP + H+  (cytosol)
   Genes: WP_027866626.1
2. Adenosine kinase (ADNK4)
   Adenosine + DGTP → AMP + DGDP + H+  (cytosol)
   Genes: WP_027866626.1

Thiamine metabolism
1. 4 amino 5 hydroxymethyl 2 methylpyrimidine synthetase (AHMMPS)
   5-amino-1-(5-phospho-D-ribosyl)imidazole + 2 H+ → 4-Amino-5-hydroxymethyl-2-methylpyrimidine + Glycolaldehyde + Phosphate  (cytosol)
   Genes: WP_084416430.1

Purine metabolism (De novo)
1. Phosphoribosylaminoimidazole carboxylase  ATP dependent (AIRC1)
   5-amino-1-(5-phospho-D-ribosyl)imidazole + ATP + CO2 + H2O → 5-amino-1-(5-phospho-D-ribosyl)imidazole-4-carboxylate + ADP + 2 H+ + Phosphate  (cytosol)
   Genes: WP_027865453.1 and WP_027865454.1

IMP Biosynthesis
1. Phosphoribosylaminoimidazole carboxylase (AIRCr), EC 4.1.1.21
   5-amino-1-(5-phospho-D-ribosyl)imidazole + CO2 ⇌ 5-amino-1-(5-phospho-D-ribosyl)imidazole-4-carboxylate + H+  (cytosol)
   Genes: WP_027865453.1 and WP_027865454.1

TCA cycle
1. Pyruvate dehydrogenase (dihydrolipoamide dehydrogenase) reversible (PDHcr), EC 1.8.1.4
   NAD+ + Dihydrolipoamide → H+ + NADH + Lipoamide  (cytosol)
   Genes: WP_027866269.1 or WP_027867161.1
2. Oxoglutarate dehydrogenase (lipoamide) (AKGDa), EC 1.2.4.2
   2-Oxoglutarate + H+ + Lipoamide ⇌ CO2 + S Succinyldihydrolipoamide  (cytosol)
   Genes: WP_027867164.1

Amino Acid Metabolism
1. L-alanine dehydrogenase (ALAD_L), EC 1.4.1.1
   L-Alanine + H2O + NAD+ → H+ + NADH + Ammonium + Pyruvate  (cytosol)
   Genes: WP_027864663.1
2. Ornithine transacetylase (ORNTAC), EC 2.3.1.35
   N2-Acetyl-L-ornithine + L-Glutamate ⇌ N-Acetyl-L-glutamate + Ornithine  (cytosol)
   Genes: WP_027864914.1 or WP_027866011.1

Starch metabolism
1. Amylose hydrolysis by alpha-1,4-amylase (AMYLe)
   199 H2O + Amylose (n=300 repeat units, alpha-1,4-glc) → 100 D-Glucose + 100 Maltose  (extracellular space)
   Genes: WP_027866085.1

Alternate Carbon and Nitrogen source, Amines and Polyamines Metabolism
1. Betaine-aldehyde dehydrogenase (BETALDHy), EC 1.2.1.8
   Betaine aldehyde + H2O + NADP+ → Glycine betaine + 2 H+ + NADPH  (cytosol)
2. CHOLINE-SULFATASE-RXN (CHOLSH), EC 3.1.6.6
   H2O + Choline sulfate → Choline + H+ + Sulfate  (cytosol)

Starch and sucrose metabolism
1. Beta-glucosidase (BGLA), EC 3.2.1.74
   H2O + Cellobiose → 2 D-Glucose  (cytosol)
   Genes: WP_027863902.1 or WP_027867612.1
2. Alpha glucosidase (MALT), EC 3.2.1.20
   H2O + Maltose → 2 D-Glucose  (cytosol)
   Genes: WP_027865144.1 or WP_027866085.1

Cellulose Metabolism
1. Cellobiose phosphorylase (CEPA), EC 2.4.1.20
   Phosphate + Cellobiose ⇌ D-Glucose 1-phosphate + D-Glucose  (cytosol)
   Genes: WP_036215393.1

Other Amino Acid Metabolism
1. Choline dehydrogenase (CHOLD), EC 1.1.1.1
   Choline + NAD+ → Betaine aldehyde + H+ + NADH  (cytosol)
   Genes: WP_027864653.1 or WP_027864660.1
2. G glutamyltransferase (GTMLT), EC 2.3.2.2
   L-Alanine + Reduced glutathione → Cys-Gly + 5 L Glutamyl L alanine  (cytosol)

Transport, ABC system
1. Choline sulfate ABC transporter (CHOLSabc)
   ATP [cytosol] + H2O [cytosol] + Choline sulfate [periplasm] → ADP [cytosol] + H+ [cytosol] + Phosphate [cytosol] + Choline sulfate [cytosol]

cyanophycin metabolism
1. Cyanophycinase (CYPHYC)
   2 H2O + Cyanophycin (multi-Larginyl-poli [L--aspartic acid]) polimer (n+2) → L-Arginine + L-Aspartate + Cyanophycin (multi-Larginyl-poli [L--aspartic acid]) polimer (n)  (cytosol)
   Genes: WP_027864196.1
2. Cyanophycin sinthetase (CYPHYS)
   L-Arginine + L-Aspartate + 2 ATP + Cyanophycin (multi-Larginyl-poli [L--aspartic acid]) polimer (n) → 2 ADP + 2 H+ + 2 Phosphate + Cyanophycin (multi-Larginyl-poli [L--aspartic acid]) polimer (n+2)  (cytosol)
   Genes: WP_027867518.1

Glycine, serine and threonine metabolism
1. L-cysteine (CYS), EC 4.2.1.22
   Hydrogen sulfide + L-Serine → L-Cysteine + H2O  (cytosol)
   Genes: WP_027864713.1

Folate biosynthesis
1. Dihydroneopterin aldolase (DHNPA_1)
   Dihydroneopterin → Glycolaldehyde + 2 Amino 4 hydroxy 6 hydroxymethyl 7 8 dihydropteridine  (cytosol)
2. Dihydropteroate synthase (DHPS)
   4-Aminobenzoate + 2 Amino 4 hydroxy 6 hydroxymethyl 7 8 dihydropteridine → Dihydropteroate + H2O  (cytosol)
   Genes: WP_027865022.1

Phenylacetyl-CoA pathway
1. 1,2-Dihydroxy-1,2-dihydrophenylacetyl-CoA Hydratase/Isomerase/Ketothiolase complex (DHPACCOAHIT)
   CoA + 2 H2O + 1,2-Dihydroxy-1,2-dihydrophenylacetyl-CoA → (3S)-3-Hydroxyadipyl-CoA + Acetyl-CoA + H+ + H2  (cytosol)
   Genes: (WP_027865562.1 and WP_027865568.1 and WP_027865631.1) or (WP_027865562.1 and WP_027865631.1 and WP_027867445.1)

Riboflavin metabolism
1. GTP cyclohydrolase II (GTPCII)
   GTP + 3 H2O → Formate + 2 H+ + Diphosphate + 2 5 Diamino 6 hydroxy 4 5 phosphoribosylamino pyrimidine  (cytosol)
   Genes: WP_027866172.1 or WP_036212528.1
2. Diaminohydroxyphosphoribosylaminopyrimidine deaminase (DHPPDA)
   H+ + H2O + 2 5 Diamino 6 hydroxy 4 5 phosphoribosylamino pyrimidine → 5-Amino-6-(5'-phosphoribosylamino)uracil + Ammonium  (cytosol)
   Genes: WP_027866176.1

Tetrahydrobiopterin
1. 6,7-dihydropteridine reductase (DHPR), EC 1.5.1.34
   H+ + NADH + 6,7-Dihydrobiopterin → NAD+ + Tetrahydrobiopterin  (cytosol)
   Genes: WP_027864692.1

Methane metabolism
1. Formate dehydrogenase (FDH), EC 1.2.1.2
   Formate + NAD+ → CO2 + NADH  (cytosol)
   Genes: (WP_027863889.1 and WP_051306133.1) or (WP_027864915.1 and WP_051306133.1)

Photosynthesis
1. Ferredoxin---NADP+ reductase (FNOR), EC 1.18.1.2
   H+ + NADP+ + 2 Reduced ferredoxin ⇌ NADPH + 2 Oxidized ferredoxin  (cytosol)

Glycolysis
1. GADktpp, EC 1.1.99.3
   FAD [cytosol] + D-Gluconate [periplasm] ⇌ FADH2 [cytosol] + 2-Dehydro-D-gluconate [periplasm]
   Genes: WP_027863781.1 and WP_081926047.1

Galactose metabolism
1. Galactose 1 phosphate uridylyltransferase (GALT), EC 2.7.7.64
   Alpha-D-Galactose 1-phosphate + H+ + UTP ⇌ Diphosphate + UDPgalactose  (cytosol)
   Genes: WP_027866850.1

Membrane Metabolism
1. GGLUCT2
   5 L Glutamyl L alanine → L-Alanine + 5-Oxoproline  (cytosol)

Glucan Metabolism
1. Glucan hydrolysis by beta-1,4- and beta-1,3 glucosidase (GLS)
   3 H2O + Beta-1,3/1,4-glucan (Barley, n=4, Glc beta1->3,4 Glc) → 4 D-Glucose  (cytosol)
   Genes: WP_027863902.1 or WP_027864509.1 or WP_027867612.1
2. Glucan hydrolysis by beta-1,4- and beta-1,3 glucosidase (GLS2)
   5 H2O + Beta-1,3/1,4-glucan (Barley, n=6, Glc beta1->3,4 Glc) → 6 D-Glucose  (cytosol)
   Genes: WP_027863902.1 or WP_027864509.1 or WP_027867612.1

Glyoxylate and dicarboxylate metabolism
1. Glycolate oxidase (GLYCTO1), EC 1.1.3.15
   Glycolate + O2 → Glyoxylate + Hydrogen peroxide  (cytosol)
   Genes: WP_027865724.1 or (WP_027865744.1 and WP_027865745.1 and WP_027865746.1)
2. Glyoxylate oxidase (GLXO1)
   Glyoxylate + H2O + NAD+ → 2 H+ + NADH + Oxalate  (cytosol)
   Genes: WP_027865950.1

Glyoxylate Metabolism
1. Glycolate dehydrogenase (NAD) (GLYCLTDx), EC 1.1.1.79
   Glyoxylate + H+ + NADH → Glycolate + NAD+  (cytosol)
   Genes: WP_027863980.1 or WP_027866393.1
2. Glycolate dehydrogenase (NADP) (GLYCLTDy), EC 1.1.1.79
   Glyoxylate + H+ + NADPH → Glycolate + NADP+  (cytosol)
   Genes: WP_027863980.1 or WP_027866393.1

Glycogen Metabolism
1. Glycogen hydrolysis by samylases (GLYCOe)
   1124 H2O + Glycogen (n=1500 repeat units) (glc alpha 1,4/6 glc) → 750 D-Glucose + 375 Maltose  (extracellular space)
   Genes: WP_027866085.1

Calvin cycle/Pentose phosphate pathway
1. Glyoxalase I; Ni-dependent (GLYOX_1), EC 4.4.1.5
   (R)-S-Lactoylglutathione ⇌ Reduced glutathione + Methylglyoxal  (cytosol)
   Genes: WP_027866567.1

Glutathione metabolism
1. Glutathione peridoxase (GTHPi), EC 1.11.1.9
   2 Reduced glutathione + Hydrogen peroxide → Oxidized glutathione + 2 H2O  (cytosol)
   Genes: WP_027864634.1 or WP_027866967.1
2. 5-Oxoproline amidohydrolase (ATP-hydrolysing) (ir) (OPAH), EC 3.5.2.9
   ATP + 2 H2O + 5-Oxoproline → ADP + L-Glutamate + H+ + Phosphate  (cytosol)
   Genes: WP_027864163.1

Butanoate metabolism
1. HCO3 equilibration reaction (HCO3E), EC 4.2.1.1
   CO2 + H2O ⇌ H+ + Bicarbonate  (cytosol)
   Genes: WP_027863676.1 or WP_027866581.1 (can also be spontaneous)

Terpenoid backbone biosynthesis
1. Hydroxymethylglutaryl-CoA lyase (HMGL), EC 4.1.3.4
   Hydroxymethylglutaryl CoA → Acetoacetate + Acetyl-CoA  (cytosol)
   Genes: WP_027866392.1

ICIT transport
1. Isocitrate transport inout via proton symport (ICITt2)
   H+ [extracellular space] + Isocitrate [extracellular space] ⇌ H+ [cytosol] + Isocitrate [cytosol]
   Genes: WP_027866068.1

Channel-type facilitator
1. Potassium transport out via proton antiport (Kt3r)
   Potassium [cytosol] + H+ [extracellular space] → H+ [cytosol] + Potassium [extracellular space]
   Genes: WP_027867107.1 or WP_036215230.1 or WP_036215233.1

Laminarine Metabolism
1. Laminaribiase (LMN2)
   H2O + Laminaribiose → 2 D-Glucose  (cytosol)
   Genes: WP_027863902.1 or WP_027867612.1
2. Laminarinase (extracellular) (LMNe)
   14 H2O + Laminarin (n=30 repeat units, beta -1,3 glc) → 15 Laminaribiose  (extracellular space)
   Genes: WP_027864509.1

Nucleotide Metabolism
1. 5-Methylcytosine aminohydrolase (MCSNAH), EC 3.5.4.1
   H+ + H2O + 5-Methylcytosine ⇌ Ammonium + Thymine  (cytosol)
   Genes: WP_027864065.1

Polyprenyl Metabolism
1. 2C-methyl-D-erythritol 2,4 cyclodiphosphate dehydratase (MECDPDH)
   2-C-methyl-D-erythritol 2,4-cyclodiphosphate + H+ → 1-hydroxy-2-methyl-2-(E)-butenyl 4-diphosphate + H2O  (cytosol)
   Genes: WP_036215309.1

Inositol phosphate metabolism
1. Myo Inositol 1 phosphate synthase (MI1PS), EC 5.5.1.4
   D-Glucose 6-phosphate → 1D-myo-Inositol 1-phosphate  (cytosol)
   Genes: WP_036216052.1

1 2 Propanediol Catabolism
1. Methylmalonate-semialdehyde dehydrogenase (propanol) (MMSAD2), EC 1.2.1.87
   CoA + NAD+ + Propanal ⇌ H+ + NADH + Propanoyl-CoA  (cytosol)
   Genes: WP_027865937.1

Inositol Metabolism
1. Methylmalonate-semialdehyde dehydrogenase (malonic semialdehyde) (MMSAD3), EC 1.2.1.27
   CoA + Malonate semialdehyde + NAD+ → Acetyl-CoA + CO2 + NADH  (cytosol)
   Genes: WP_027865937.1

Wood Ljungadhl Pathway
1. 5,10-methylenetetrahydrofolate reductase (Ferredoxin) Electron bifurcating (MTHFR5)
   H+ + 5,10-Methylenetetrahydrofolate + 2 NADH + Ferredoxin (oxidized form 4:2) ⇌ 5-Methyltetrahydrofolate + 2 NAD+ + Ferredoxin (reduced form 4:2)  (cytosol)

Other
1. Ammomnium proton dissociation (NH3c)
   H+ + Ammonia ⇌ Ammonium  (cytosol)
   Genes: none (spontaneous)

Biomass and maintenance functions
1. Nucleoside-triphosphatase (ATP) (NTP1), EC 3.6.4.9
   ATP + H2O → ADP + H+ + Phosphate  (cytosol)
   Genes: WP_027865021.1 or WP_027866210.1 or WP_027866579.1
2. ATP maintenance requirement (ATPM), EC 3.6.1.15, 3.6.1.3, 3.6.1.5
   ATP + H2O → ADP + H+ + Phosphate  (cytosol)
   Genes: none (spontaneous)

Arabinogalactan biosynthesis
1. Rhamnosyltransferase (LPS O16 antigen biosynthesis) (O16RHAT)
   DTDP-L-rhamnose + Undecaprenyl diphospho N-acetyl-glucosamine → DTDP + H+ + Rhamanosyl-N-acetylglucosamyl-undecaprenyl diphosphate  (cytosol)
   Genes: WP_084416656.1

Aromatic Acid Breakdown
1. Phenylacetic acid transport via outer membrane porin (PACt1)
   Phenylacetic acid [extracellular space] ⇌ Phenylacetic acid [periplasm]
   Genes: WP_036212631.1

Gluconeogenesis
1. Pyruvate dehydrogenase (lipoamide) (PDHa), EC 1.2.4.1
   H+ + Pyruvate + Lipoamide → CO2 + S-Acetyldihydrolipoamide  (cytosol)
   Genes: WP_027865175.1
2. Pyruvate dehydrogenase (dihydrolipoamide) reversible (PDHbr), EC 2.3.1.12
   CoA + S-Acetyldihydrolipoamide ⇌ Acetyl-CoA + Dihydrolipoamide  (cytosol)
   Genes: WP_027865176.1

Phenylalanine metabolism
1. Phenylacetyl-CoA oxygenase/reductase (PHACOAOR)
   H2 + O2 + Phenylacetyl-CoA → 1,2-Dihydroxy-1,2-dihydrophenylacetyl-CoA  (cytosol)
   Genes: (WP_027864965.1 and WP_027865557.1 and WP_027865558.1 and WP_027865559.1 and WP_027865560.1) or (WP_027865557.1 and WP_027865558.1 and WP_027865559.1 and WP_027865560.1 and WP_027865561.1)

Homogentisate Pathway
1. L-Phenylalanine,tetrahydrobiopterin:oxygen oxidoreductase (4-hydroxylating) Phenylalanine, tyrosine and tryptophan biosynthesis EC:1.14.16.1 (PHETHPTOX)
   O2 + L-Phenylalanine + Tetrahydrobiopterin → H2O + L-Tyrosine + 6,7-Dihydrobiopterin  (cytosol)

Respiration
1. Polyphosphate kinase (PPK2r)
   ATP + Diphosphate → ADP + Inorganic triphosphate  (cytosol)
   Genes: WP_027865261.1 or WP_036214010.1
2. Polyphosphate kinase (PPKr)
   ATP + Phosphate → ADP + Diphosphate  (cytosol)
   Genes: WP_027865261.1

PEP-dependent transporter
1. D-sorbitol transport via PEP:Pyr PTS (SBTpts)
   Phosphoenolpyruvate [cytosol] + D-Sorbitol [extracellular space] → Pyruvate [cytosol] + D-Sorbitol 6-phosphate [cytosol]

Secondary transporters
1. D sorbitol transport in via proton symport (SBTt2)
   H+ [extracellular space] + D-Sorbitol [extracellular space] → H+ [cytosol] + D-Sorbitol [cytosol]
   Genes: WP_027865997.1

Oxidoreduction of electron transfer metabolites
1. Succinyl-coA reductase (NADPH) (SSCOARy), EC 1.2.1.76
   H+ + NADPH + Succinyl-CoA ⇌ CoA + NADP+ + Succinic semialdehyde  (cytosol)
   Genes: WP_027863928.1

SUCC transport
1. Succinate transport via ABC system (SUCCabc)
   ATP [cytosol] + H2O [cytosol] + Succinate [extracellular space] → ADP [cytosol] + H+ [cytosol] + Phosphate [cytosol] + Succinate [cytosol]
   Genes: WP_084416351.1

SUC transport
1. Sucrose transport in via ABC transport (SUCRabc)
   ATP [cytosol] + H2O [cytosol] + Sucrose [extracellular space] → ADP [cytosol] + H+ [cytosol] + Phosphate [cytosol] + Sucrose [cytosol]

Lipopolysaccharide biosynthesis
1. DTDP-4-dehydrorhamnose reductase (TDPDRRr), EC 1.1.1.133
   DTDP-L-rhamnose + NADP+ ⇌ DTDP-4-dehydro-6-deoxy-L-mannose + H+ + NADPH  (cytosol)
   Genes: WP_084416605.1

Cofactor and Prosthetic Group Metabolism
1. Hydrogen peroxide reductase (thioredoxin) (THIORDXi), EC 1.11.1.16
   Hydrogen peroxide + Reduced thioredoxin → 2 H2O + Oxidized thioredoxin  (cytosol)
   Genes: WP_027864634.1 or (WP_027864232.1 and WP_027864997.1) or (WP_027865507.1 and WP_027866765.1) or (WP_027866765.1 and WP_084416609.1)

Tryptophan metabolism
1. Tryptophan transaminase (TRPTA), EC 2.6.1.27
   2-Oxoglutarate + L-Tryptophan ⇌ L-Glutamate + Indolepyruvate  (cytosol)
   Genes: WP_027863789.1 or WP_027863792.1 or WP_027865939.1 or WP_027866911.1

Nucleotides and nucleic acids
1. Uricase (URIC), EC 1.7.3.3
   2 H2O + O2 + Urate → Allantoin + CO2 + Hydrogen peroxide  (cytosol)
   Genes: WP_027865977.1